One subsystem of AGORA2 Prevotella ruminicola 23, a genome-scale metabolic model of Prevotella ruminicola 23, version 2.01: 15 reactions.
Reactions are grouped by the subsystem they have in other AGORA2 strains.

- 2-methylbutyrate [extracellular] <-> 2-methylbutyrate [periplasm]. 2-methylbutyrate diffusion extracellular to periplasm, no gene assigned.
- 2-methylbutyrate [periplasm] + H+ [periplasm] <-> 2-methylbutyrate [cytoplasm] + H+ [cytoplasm]. 2-methylbutyrate transport via proton symport, periplasmatic, no gene assigned.
- R-6-Hydroxywarfarin Glucuronate [extracellular] <-> R-6-Hydroxywarfarin Glucuronate [periplasm]. R-6-Hydroxywarfarin Glucuronate diffusion extracellular to periplasm, no gene assigned.
- R-6-Hydroxywarfarin Glucuronate [periplasm] + H+ [periplasm] -> R-6-Hydroxywarfarin Glucuronate [cytoplasm] + H+ [cytoplasm]. Glucuronate transport in via proton symport R-6-Hydroxywarfarin Glucuronate, periplasmatic, no gene assigned.
- R-6-Hydroxywarfarin [cytoplasm] -> R-6-Hydroxywarfarin [periplasm]. beta-glucuronidase reaction product export R-6-Hydroxywarfarin, periplasmatic, no gene assigned.
- R-6-Hydroxywarfarin [extracellular] <-> R-6-Hydroxywarfarin [periplasm]. R-6-Hydroxywarfarin diffusion extracellular to periplasm, no gene assigned.
- R-7-Hydroxy Warfarin Glucuronate [extracellular] <-> R-7-Hydroxy Warfarin Glucuronate [periplasm]. R-7-Hydroxy Warfarin Glucuronate diffusion extracellular to periplasm, no gene assigned.
- R-7-Hydroxy Warfarin Glucuronate [periplasm] + H+ [periplasm] -> R-7-Hydroxy Warfarin Glucuronate [cytoplasm] + H+ [cytoplasm]. Glucuronate transport in via proton symport R-7-Hydroxy Warfarin Glucuronate, periplasmatic, no gene assigned.
- R-7-Hydroxywarfarin [cytoplasm] -> R-7-Hydroxywarfarin [periplasm]. beta-glucuronidase reaction product export R-7-Hydroxywarfarin, periplasmatic, no gene assigned.
- R-7-Hydroxywarfarin [extracellular] <-> R-7-Hydroxywarfarin [periplasm]. R-7-Hydroxywarfarin diffusion extracellular to periplasm, no gene assigned.
- R-8-Hydroxywarfarin Glucuronate [extracellular] <-> R-8-Hydroxywarfarin Glucuronate [periplasm]. R-8-Hydroxywarfarin Glucuronate diffusion extracellular to periplasm, no gene assigned.
- R-8-Hydroxywarfarin Glucuronate [periplasm] + H+ [periplasm] -> R-8-Hydroxywarfarin Glucuronate [cytoplasm] + H+ [cytoplasm]. Glucuronate transport in via proton symport R-8-Hydroxywarfarin Glucuronate, periplasmatic, no gene assigned.
- R-8-Hydroxywarfarin [cytoplasm] -> R-8-Hydroxywarfarin [periplasm]. beta-glucuronidase reaction product export R-8-Hydroxywarfarin, periplasmatic, no gene assigned.
- R-8-Hydroxywarfarin [extracellular] <-> R-8-Hydroxywarfarin [periplasm]. R-8-Hydroxywarfarin diffusion extracellular to periplasm, no gene assigned.
- H+ [cytoplasm] + Tryptamine [cytoplasm] <-> H+ [periplasm] + Tryptamine [periplasm]. Tryptamine Transport, Cytosol, periplasmatic, no gene assigned.

Subsystem: Transport